MapMan bin: Protein modification > phosphorylation > atypical protein kinase (ABC1)
Species: Dioscorea dumetorum
Database: MapMan bin assignment (PLAZA 5.0)
Identifier: 18.4.22
Parent bin: Protein modification > phosphorylation

Genes assigned to this bin (20):
DDU475G0016 DDU689G0116 DDU500G0086 DDU500G0055 DDU775G0232 DDU817G0009 DDU274G0381 DDU334G0004 DDU088G0067 DDU689G0303 DDU817G0008 DDU469G0215 DDU573G0008 DDU274G0625 DDU509G0227 DDU152G0019 DDU479G0186 DDU550G0892 DDU088G0083 DDU565G0070
